Biosynthesis of various antibiotics - Actinoplanes missouriensis
KEGG pathway ams00998
Organism: Actinoplanes missouriensis (Prokaryotes > Bacteria > Actinomycetota > Actinoplanes)
Genes are placed on KEGG's reference pathway by orthology. The organism may not use every step.
Class: Metabolism > Biosynthesis of other secondary metabolites

Reactions
* Anthraniloyl-CoA => 2-Methylquinolin-4-ol. Anthraniloyl-CoA + 2 Malonyl-CoA <=> 2-Methylquinolin-4-ol + 3 CO2 + 3 CoA (R12049, EC 2.3.1.-). Catalysed by acyl carrier protein: AMIS_13080, AMIS_50410.
* O-Phospho-L-serine => N-[(2S)-2-Amino-2-carboxyethyl]-L-glutamate. O-Phospho-L-serine + L-Glutamate <=> N-[(2S)-2-Amino-2-carboxyethyl]-L-glutamate + Orthophosphate (R11705, EC 2.5.1.140). Catalysed by N-(2-amino-2-carboxyethyl)-L-glutamate synthase: AMIS_49710.
